Threonine biosynthesis in Herbaspirillum seropedicae SmR1

Genome GCF_000143225.1 (Betaproteobacteria); 2 of 3 orthologous groups present.

- SrkA, Homoserine kinase (COG2334; EC 2.7.1.39): HSERO_RS00040 (WP_013232094.1, 333 aa), HSERO_RS02240 (WP_013232494.1, 318 aa), HSERO_RS04935 (WP_013233016.1, 390 aa), HSERO_RS07220 (WP_013233455.1, 336 aa)
- ThrC, Threonine synthase (COG0498; EC 4.2.3.1): HSERO_RS10470 (WP_013234078.1, 486 aa)
Not found in this genome: ThrB (COG0083)
